# Biotin metabolism - Phoenix dactylifera (date palm)
KEGG pathway pda00780
Organism: Phoenix dactylifera (date palm) (Eukaryotes > Plants > Monocots > Palm family)
Derived from the reference map by orthology, which does not show that the pathway is active here.
Class: Metabolism > Metabolism of cofactors and vitamins

Biotin biosynthesis, pimeloyl-ACP/CoA => biotin (module M00123, complete in this genome)
1. Pimeloyl-[acyl-carrier protein] => 8-Amino-7-oxononanoate. Pimeloyl-[acyl-carrier protein] + L-Alanine <=> 8-Amino-7-oxononanoate + Acyl-carrier protein + CO2 (R10124, EC 2.3.1.47). Catalysed by 8-amino-7-oxononanoate synthase: BIOF (103717277).
2. New starting compound: Pimeloyl-CoA => 8-Amino-7-oxononanoate. Pimeloyl-CoA + L-Alanine <=> 8-Amino-7-oxononanoate + CoA + CO2 (R03210, EC 2.3.1.47). Catalysed by 8-amino-7-oxononanoate synthase: BIOF.
3. 8-Amino-7-oxononanoate => 7,8-Diaminononanoate. S-Adenosyl-L-methionine + 8-Amino-7-oxononanoate <=> S-Adenosyl-4-methylthio-2-oxobutanoate + 7,8-Diaminononanoate (R03231, EC 2.6.1.62). Catalysed by bifunctional dethiobiotin synthetase / spermidine---8-amino-7-oxononanoate transaminase: BIO1 (103714680).
4. 7,8-Diaminononanoate => Dethiobiotin. ATP + 7,8-Diaminononanoate + CO2 <=> ADP + Orthophosphate + Dethiobiotin (R03182, EC 6.3.3.3). Catalysed by bifunctional dethiobiotin synthetase / spermidine---8-amino-7-oxononanoate transaminase: BIO1.
5. Dethiobiotin => Biotin. Dethiobiotin + Sulfur donor + 2 S-Adenosyl-L-methionine + 2 e- + 2 H+ <=> Biotin + 2 L-Methionine + 2 5'-Deoxyadenosine (R01078, EC 2.8.1.6). Catalysed by biotin synthase: 103717547.

Pimeloyl-ACP biosynthesis, BioC-BioH pathway, malonyl-ACP => pimeloyl-ACP (module M00572, partly present)
1. Malonyl-[acyl-carrier protein] => Malonyl-[acp] methyl ester. Reaction R09543. No gene is listed for this step.
2. Malonyl-[acp] methyl ester => 3-Ketoglutaryl-[acp] methyl ester. Malonyl-[acp] methyl ester + Malonyl-[acyl-carrier protein] <=> 3-Ketoglutaryl-[acp] methyl ester + CO2 + Acyl-carrier protein (R10115, EC 2.3.1.179). Catalysed by 3-oxoacyl-[acyl-carrier-protein] synthase II: 103702348, 103702325, 103703313, 103703308, 103702492.
3. 3-Ketoglutaryl-[acp] methyl ester => 3-Hydroxyglutaryl-[acp] methyl ester. 3-Ketoglutaryl-[acp] methyl ester + NADPH + H+ <=> 3-Hydroxyglutaryl-[acp] methyl ester + NADP+ (R10116, EC 1.1.1.100). Catalysed by 3-oxoacyl-[acyl-carrier protein] reductase: 103711261, 103711262, 103708896, 103723044, 103723445, 103711285, 113463476, 120111676, 120112174.
4. 3-Hydroxyglutaryl-[acp] methyl ester => Enoylglutaryl-[acp] methyl ester. 3-Hydroxyglutaryl-[acp] methyl ester <=> Enoylglutaryl-[acp] methyl ester + H2O (R10117, EC 4.2.1.59). Catalysed by 3-hydroxyacyl-[acyl-carrier-protein] dehydratase: 103701264.
5. Enoylglutaryl-[acp] methyl ester => Glutaryl-[acp] methyl ester. Enoylglutaryl-[acp] methyl ester + NADPH + H+ <=> Glutaryl-[acp] methyl ester + NADP+ (R10118, EC 1.3.1.10). Catalysed by enoyl-[acyl-carrier protein] reductase I: 103713921, 103720260, 120109333.
6. Glutaryl-[acp] methyl ester => 3-Ketopimeloyl-[acp] methyl ester. Glutaryl-[acp] methyl ester + Malonyl-[acyl-carrier protein] <=> 3-Ketopimeloyl-[acp] methyl ester + CO2 + Acyl-carrier protein (R10119, EC 2.3.1.179). Catalysed by 3-oxoacyl-[acyl-carrier-protein] synthase II: 103702348, 103702325, 103703313, 103703308, 103702492.
7. 3-Ketopimeloyl-[acp] methyl ester => 3-Hydroxypimeloyl-[acp] methyl ester. 3-Ketopimeloyl-[acp] methyl ester + NADPH + H+ <=> 3-Hydroxypimeloyl-[acp] methyl ester + NADP+ (R10120, EC 1.1.1.100). Catalysed by 3-oxoacyl-[acyl-carrier protein] reductase: 103711261, 103711262, 103708896, 103723044, 103723445, 103711285, 113463476, 120111676, 120112174.
8. 3-Hydroxypimeloyl-[acp] methyl ester => Enoylpimeloyl-[acp] methyl ester. 3-Hydroxypimeloyl-[acp] methyl ester <=> Enoylpimeloyl-[acp] methyl ester + H2O (R10121, EC 4.2.1.59). Catalysed by 3-hydroxyacyl-[acyl-carrier-protein] dehydratase: 103701264.
9. Enoylpimeloyl-[acp] methyl ester => Pimeloyl-[acyl-carrier protein] methyl ester. Enoylpimeloyl-[acp] methyl ester + NADPH + H+ <=> Pimeloyl-[acyl-carrier protein] methyl ester + NADP+ (R10122, EC 1.3.1.10). Catalysed by enoyl-[acyl-carrier protein] reductase I: 103713921, 103720260, 120109333.
10. Pimeloyl-[acyl-carrier protein] methyl ester => Pimeloyl-[acyl-carrier protein]. Reaction R09725. No gene is listed for this step.

Further reactions
  8-Amino-7-(carboxyamino)nonanoate => Dethiobiotin. 8-Amino-7-(carboxyamino)nonanoate + ATP <=> Dethiobiotin + ADP + Orthophosphate (R12934, EC 6.3.3.3). Catalysed by bifunctional dethiobiotin synthetase / spermidine---8-amino-7-oxononanoate transaminase: BIO1.
  8-Amino-7-oxononanoate => 7,8-Diaminononanoate. Spermidine + 8-Amino-7-oxononanoate <=> N-(3-Aminopropyl)-4-aminobutanal + 7,8-Diaminononanoate (R13517, EC 2.6.1.127). Catalysed by bifunctional dethiobiotin synthetase / spermidine---8-amino-7-oxononanoate transaminase: BIO1.
  Biotin => Biotinyl-5'-AMP. ATP + Biotin <=> Diphosphate + Biotinyl-5'-AMP (R01074, EC 6.3.4.10, 6.3.4.11, 6.3.4.15, 6.3.4.9). Catalysed by biotin---protein ligase: 103719623.
  Biotinyl-5'-AMP => Holo-[carboxylase]. Biotinyl-5'-AMP + Apo-[carboxylase] <=> AMP + Holo-[carboxylase] (R05145, EC 6.3.4.10, 6.3.4.11, 6.3.4.15, 6.3.4.9). Catalysed by biotin---protein ligase: 103719623.

Modules complete in this genome
  Biotin biosynthesis, pimeloyl-ACP/CoA => biotin (M00123)
